Organism: Nocardioides ginsengisegetis. Proteins placed by automatic annotation (unreviewed entries).

Sub-pathway: L-kynurenine from L-tryptophan
Step 1 of 2: tryptophan 2,3-dioxygenase (EC 1.13.11.11). Genes: kynA (FB382_002735, A0A7W3J1K1)
  L-tryptophan + O2 = N-formyl-L-kynurenine [RHEA:24536]

Pathway: L-tryptophan degradation via kynurenine pathway (amino-acid degradation) in Nocardioides ginsengisegetis.
